Prephenate biosynthesis in Piptocephalis cylindrospora

Class: Metabolic intermediate biosynthesis. Proteins placed by automatic annotation (unreviewed entries).

Sub-pathway: prephenate from chorismate
Step 1 of 1: chorismate mutase (EC 5.4.99.5). Genes: BJ684DRAFT_9325 (A0A4P9Y4Q2)
  chorismate = prephenate [RHEA:13897]
